10093 (GEMsforTrophicLevels): Estrogen metabolism (part 2 of 2)
Organism: Mus pahari
65 reactions and 66 genes.

reaction | equation | compartment | EC | gene rule | PMID
HMR_2047 | estradiol-17beta + H+ + NADPH + O2 -> 4-hydroxy-17beta-estradiol + H2O + NADP+ | endoplasmic reticulum | 1.14.13.67 | LOC110313181 [MGP_PahariEiJ_G0024471] or LOC110312811 [MGP_PahariEiJ_G0024587] or MGP_PahariEiJ_G0024588 or MGP_PahariEiJ_G0024589 | 1449532, 9380738
HMR_2050 | estrone + H+ + NADPH + O2 -> 4-hydroxyestrone + H2O + NADP+ | lysosome | 1.14.13.67 | LOC110313181 [MGP_PahariEiJ_G0024471] or LOC110312811 [MGP_PahariEiJ_G0024587] or MGP_PahariEiJ_G0024588 or MGP_PahariEiJ_G0024589 | 9380738, 1449532
HMR_2077 | 4-hydroxyestrone + H+ + H2O2 <-> estrone-3,4-semiquinone + 2 H2O | lysosome | 1.11.1.7, 1.11.1.8, 1.11.2.2 | Mpo [MGP_PahariEiJ_G0018066] or Lpo [MGP_PahariEiJ_G0018067] or Epx [MGP_PahariEiJ_G0018069] or MGP_PahariEiJ_G0025155 or Prdx6 [MGP_PahariEiJ_G0027999] or Tpo [MGP_PahariEiJ_G0029424] | -
HMR_2051 | estrone + H+ + NADPH + O2 -> 4-hydroxyestrone + H2O + NADP+ | endoplasmic reticulum | 1.14.13.67 | LOC110313181 [MGP_PahariEiJ_G0024471] or LOC110312811 [MGP_PahariEiJ_G0024587] or MGP_PahariEiJ_G0024588 or MGP_PahariEiJ_G0024589 | 9380738, 1449532
HMR_2078 | 4-hydroxyestrone + H+ + H2O2 <-> estrone-3,4-semiquinone + 2 H2O | endoplasmic reticulum | 1.11.1.7, 1.11.1.8, 1.11.2.2 | Mpo [MGP_PahariEiJ_G0018066] or Lpo [MGP_PahariEiJ_G0018067] or Epx [MGP_PahariEiJ_G0018069] or MGP_PahariEiJ_G0025155 or Prdx6 [MGP_PahariEiJ_G0027999] or Tpo [MGP_PahariEiJ_G0029424] | -
HMR_2054 | estrone + H+ + NADPH + O2 -> 16alpha-hydroxyestrone + H2O + NADP+ | endoplasmic reticulum | 1.14.14.1 | LOC110331873 [MGP_PahariEiJ_G0012633] or LOC110329381 [MGP_PahariEiJ_G0013856] or LOC110318652 [MGP_PahariEiJ_G0014424] or LOC110328587 [MGP_PahariEiJ_G0015093] or LOC110328034 [MGP_PahariEiJ_G0015144] or LOC110328033 [MGP_PahariEiJ_G0015145] or LOC110334832 [MGP_PahariEiJ_G0020086] or LOC110334761 [MGP_PahariEiJ_G0020087] or LOC110334675 [MGP_PahariEiJ_G0020088] or MGP_PahariEiJ_G0020089 or MGP_PahariEiJ_G0020090 or LOC110334795 [MGP_PahariEiJ_G0020091] or LOC110334835 [MGP_PahariEiJ_G0020092] or LOC110334867 [MGP_PahariEiJ_G0020093] or LOC110334914 [MGP_PahariEiJ_G0020094] or LOC110334866 [MGP_PahariEiJ_G0020095] or LOC110335974 [MGP_PahariEiJ_G0020393] or LOC110335735 [MGP_PahariEiJ_G0020887] or LOC110336692 [MGP_PahariEiJ_G0021236] or LOC110313181 [MGP_PahariEiJ_G0024471] or LOC110312811 [MGP_PahariEiJ_G0024587] or MGP_PahariEiJ_G0024588 or MGP_PahariEiJ_G0024589 or LOC110320955 [MGP_PahariEiJ_G0027088] or LOC110323340 [MGP_PahariEiJ_G0028510] or LOC110323386 [MGP_PahariEiJ_G0028514] or LOC110322973 [MGP_PahariEiJ_G0028640] or MGP_PahariEiJ_G0028643 or LOC110323838 [MGP_PahariEiJ_G0028644] | 12038704, 10337002
HMR_2056 | estrone + H+ + NADPH + O2 -> 2-hydroxyestrone + H2O + NADP+ | lysosome | 1.14.13.67 | LOC110313181 [MGP_PahariEiJ_G0024471] or LOC110312811 [MGP_PahariEiJ_G0024587] or MGP_PahariEiJ_G0024588 or MGP_PahariEiJ_G0024589 | 9380738, 1449532
HMR_2062 | 2-hydroxyestrone + H+ + H2O2 <-> estrone-2,3-semiquinone + 2 H2O | lysosome | 1.11.1.7, 1.11.1.8, 1.11.2.2 | Mpo [MGP_PahariEiJ_G0018066] or Lpo [MGP_PahariEiJ_G0018067] or Epx [MGP_PahariEiJ_G0018069] or MGP_PahariEiJ_G0025155 or Prdx6 [MGP_PahariEiJ_G0027999] or Tpo [MGP_PahariEiJ_G0029424] | -
HMR_2057 | estrone + H+ + NADPH + O2 -> 2-hydroxyestrone + H2O + NADP+ | endoplasmic reticulum | 1.14.13.67 | LOC110313181 [MGP_PahariEiJ_G0024471] or LOC110312811 [MGP_PahariEiJ_G0024587] or MGP_PahariEiJ_G0024588 or MGP_PahariEiJ_G0024589 | 9380738, 1449532
HMR_2059 | 2-hydroxyestrone + SAM <-> 2-methoxyestrone + H+ + SAH | endoplasmic reticulum | 2.1.1.6 | LOC110316493 [MGP_PahariEiJ_G0013291] or LOC110316509 [MGP_PahariEiJ_G0013293] or Comt [MGP_PahariEiJ_G0016250] | 11559542, 9380738
HMR_2063 | 2-hydroxyestrone + H+ + H2O2 <-> estrone-2,3-semiquinone + 2 H2O | endoplasmic reticulum | 1.11.1.7, 1.11.1.8, 1.11.2.2 | Mpo [MGP_PahariEiJ_G0018066] or Lpo [MGP_PahariEiJ_G0018067] or Epx [MGP_PahariEiJ_G0018069] or MGP_PahariEiJ_G0025155 or Prdx6 [MGP_PahariEiJ_G0027999] or Tpo [MGP_PahariEiJ_G0029424] | -
HMR_2069 | 2-hydroxyestrone-1-S-glutathione <-> estrone-2,3-quinone + GSH | mitochondria | 2.5.1.18 | MGP_PahariEiJ_G0013981 or Gsto1 [MGP_PahariEiJ_G0014552] or Gsto2 [MGP_PahariEiJ_G0014553] or Gstk1 [MGP_PahariEiJ_G0022044] or Hpgds [MGP_PahariEiJ_G0022199] or Mgst1 [MGP_PahariEiJ_G0022776] or MGP_PahariEiJ_G0026419 or Gstm3 [MGP_PahariEiJ_G0026957] or LOC110319755 [MGP_PahariEiJ_G0026958] or LOC110320857 [MGP_PahariEiJ_G0026959] or LOC110320061 [MGP_PahariEiJ_G0026960] or LOC110320064 [MGP_PahariEiJ_G0026961] or LOC110320060 [MGP_PahariEiJ_G0026962] or LOC110320062 [MGP_PahariEiJ_G0026963] or MGP_PahariEiJ_G0027239 or Mgst3 [MGP_PahariEiJ_G0028062] or Gstz1 [MGP_PahariEiJ_G0029745] or LOC110326404 [MGP_PahariEiJ_G0030868] | 9380738, 12119004
HMR_2073 | 2-hydroxyestrone-4-S-glutathione <-> estrone-2,3-quinone + GSH | mitochondria | 2.5.1.18 | MGP_PahariEiJ_G0013981 or Gsto1 [MGP_PahariEiJ_G0014552] or Gsto2 [MGP_PahariEiJ_G0014553] or Gstk1 [MGP_PahariEiJ_G0022044] or Hpgds [MGP_PahariEiJ_G0022199] or Mgst1 [MGP_PahariEiJ_G0022776] or MGP_PahariEiJ_G0026419 or Gstm3 [MGP_PahariEiJ_G0026957] or LOC110319755 [MGP_PahariEiJ_G0026958] or LOC110320857 [MGP_PahariEiJ_G0026959] or LOC110320061 [MGP_PahariEiJ_G0026960] or LOC110320064 [MGP_PahariEiJ_G0026961] or LOC110320060 [MGP_PahariEiJ_G0026962] or LOC110320062 [MGP_PahariEiJ_G0026963] or MGP_PahariEiJ_G0027239 or Mgst3 [MGP_PahariEiJ_G0028062] or Gstz1 [MGP_PahariEiJ_G0029745] or LOC110326404 [MGP_PahariEiJ_G0030868] | 9380738
HMR_2084 | 4-hydroxyestrone-2-S-glutathione <-> estrone-3,4-quinone + GSH | mitochondria | 2.5.1.18 | MGP_PahariEiJ_G0013981 or Gsto1 [MGP_PahariEiJ_G0014552] or Gsto2 [MGP_PahariEiJ_G0014553] or Gstk1 [MGP_PahariEiJ_G0022044] or Hpgds [MGP_PahariEiJ_G0022199] or Mgst1 [MGP_PahariEiJ_G0022776] or MGP_PahariEiJ_G0026419 or Gstm3 [MGP_PahariEiJ_G0026957] or LOC110319755 [MGP_PahariEiJ_G0026958] or LOC110320857 [MGP_PahariEiJ_G0026959] or LOC110320061 [MGP_PahariEiJ_G0026960] or LOC110320064 [MGP_PahariEiJ_G0026961] or LOC110320060 [MGP_PahariEiJ_G0026962] or LOC110320062 [MGP_PahariEiJ_G0026963] or MGP_PahariEiJ_G0027239 or Mgst3 [MGP_PahariEiJ_G0028062] or Gstz1 [MGP_PahariEiJ_G0029745] or LOC110326404 [MGP_PahariEiJ_G0030868] | 9380738, 12119004
HMR_2096 | 17beta-estradiol-3,4-quinone + GSH <-> 4-hydroxy-17beta-estradiol-2-S-glutathione | mitochondria | 2.5.1.18 | MGP_PahariEiJ_G0013981 or Gsto1 [MGP_PahariEiJ_G0014552] or Gsto2 [MGP_PahariEiJ_G0014553] or Gstk1 [MGP_PahariEiJ_G0022044] or Hpgds [MGP_PahariEiJ_G0022199] or Mgst1 [MGP_PahariEiJ_G0022776] or MGP_PahariEiJ_G0026419 or Gstm3 [MGP_PahariEiJ_G0026957] or LOC110319755 [MGP_PahariEiJ_G0026958] or LOC110320857 [MGP_PahariEiJ_G0026959] or LOC110320061 [MGP_PahariEiJ_G0026960] or LOC110320064 [MGP_PahariEiJ_G0026961] or LOC110320060 [MGP_PahariEiJ_G0026962] or LOC110320062 [MGP_PahariEiJ_G0026963] or MGP_PahariEiJ_G0027239 or Mgst3 [MGP_PahariEiJ_G0028062] or Gstz1 [MGP_PahariEiJ_G0029745] or LOC110326404 [MGP_PahariEiJ_G0030868] | 12119004, 9380738
HMR_2107 | 17beta-estradiol-2,3-quinone + GSH <-> 2-hydroxy-17beta-estradiol-4-S-glutathione | mitochondria | 2.5.1.18 | MGP_PahariEiJ_G0013981 or Gsto1 [MGP_PahariEiJ_G0014552] or Gsto2 [MGP_PahariEiJ_G0014553] or Gstk1 [MGP_PahariEiJ_G0022044] or Hpgds [MGP_PahariEiJ_G0022199] or Mgst1 [MGP_PahariEiJ_G0022776] or MGP_PahariEiJ_G0026419 or Gstm3 [MGP_PahariEiJ_G0026957] or LOC110319755 [MGP_PahariEiJ_G0026958] or LOC110320857 [MGP_PahariEiJ_G0026959] or LOC110320061 [MGP_PahariEiJ_G0026960] or LOC110320064 [MGP_PahariEiJ_G0026961] or LOC110320060 [MGP_PahariEiJ_G0026962] or LOC110320062 [MGP_PahariEiJ_G0026963] or MGP_PahariEiJ_G0027239 or Mgst3 [MGP_PahariEiJ_G0028062] or Gstz1 [MGP_PahariEiJ_G0029745] or LOC110326404 [MGP_PahariEiJ_G0030868] | 9705753
HMR_2111 | 17beta-estradiol-2,3-quinone + GSH <-> 2-hydroxy-17beta-estradiol-1-S-glutathione | mitochondria | 2.5.1.18 | MGP_PahariEiJ_G0013981 or Gsto1 [MGP_PahariEiJ_G0014552] or Gsto2 [MGP_PahariEiJ_G0014553] or Gstk1 [MGP_PahariEiJ_G0022044] or Hpgds [MGP_PahariEiJ_G0022199] or Mgst1 [MGP_PahariEiJ_G0022776] or MGP_PahariEiJ_G0026419 or Gstm3 [MGP_PahariEiJ_G0026957] or LOC110319755 [MGP_PahariEiJ_G0026958] or LOC110320857 [MGP_PahariEiJ_G0026959] or LOC110320061 [MGP_PahariEiJ_G0026960] or LOC110320064 [MGP_PahariEiJ_G0026961] or LOC110320060 [MGP_PahariEiJ_G0026962] or LOC110320062 [MGP_PahariEiJ_G0026963] or MGP_PahariEiJ_G0027239 or Mgst3 [MGP_PahariEiJ_G0028062] or Gstz1 [MGP_PahariEiJ_G0029745] or LOC110326404 [MGP_PahariEiJ_G0030868] | 9380738
HMR_2070 | 2-hydroxyestrone-1-S-glutathione <-> estrone-2,3-quinone + GSH | endoplasmic reticulum | 2.5.1.18 | MGP_PahariEiJ_G0013981 or Gsto1 [MGP_PahariEiJ_G0014552] or Gsto2 [MGP_PahariEiJ_G0014553] or Gstk1 [MGP_PahariEiJ_G0022044] or Hpgds [MGP_PahariEiJ_G0022199] or Mgst1 [MGP_PahariEiJ_G0022776] or MGP_PahariEiJ_G0026419 or Gstm3 [MGP_PahariEiJ_G0026957] or LOC110319755 [MGP_PahariEiJ_G0026958] or LOC110320857 [MGP_PahariEiJ_G0026959] or LOC110320061 [MGP_PahariEiJ_G0026960] or LOC110320064 [MGP_PahariEiJ_G0026961] or LOC110320060 [MGP_PahariEiJ_G0026962] or LOC110320062 [MGP_PahariEiJ_G0026963] or MGP_PahariEiJ_G0027239 or Mgst3 [MGP_PahariEiJ_G0028062] or Gstz1 [MGP_PahariEiJ_G0029745] or LOC110326404 [MGP_PahariEiJ_G0030868] | 9380738, 12119004
HMR_2074 | 2-hydroxyestrone-4-S-glutathione <-> estrone-2,3-quinone + GSH | endoplasmic reticulum | 2.5.1.18 | MGP_PahariEiJ_G0013981 or Gsto1 [MGP_PahariEiJ_G0014552] or Gsto2 [MGP_PahariEiJ_G0014553] or Gstk1 [MGP_PahariEiJ_G0022044] or Hpgds [MGP_PahariEiJ_G0022199] or Mgst1 [MGP_PahariEiJ_G0022776] or MGP_PahariEiJ_G0026419 or Gstm3 [MGP_PahariEiJ_G0026957] or LOC110319755 [MGP_PahariEiJ_G0026958] or LOC110320857 [MGP_PahariEiJ_G0026959] or LOC110320061 [MGP_PahariEiJ_G0026960] or LOC110320064 [MGP_PahariEiJ_G0026961] or LOC110320060 [MGP_PahariEiJ_G0026962] or LOC110320062 [MGP_PahariEiJ_G0026963] or MGP_PahariEiJ_G0027239 or Mgst3 [MGP_PahariEiJ_G0028062] or Gstz1 [MGP_PahariEiJ_G0029745] or LOC110326404 [MGP_PahariEiJ_G0030868] | 9380738
HMR_2085 | 4-hydroxyestrone-2-S-glutathione <-> estrone-3,4-quinone + GSH | endoplasmic reticulum | 2.5.1.18 | MGP_PahariEiJ_G0013981 or Gsto1 [MGP_PahariEiJ_G0014552] or Gsto2 [MGP_PahariEiJ_G0014553] or Gstk1 [MGP_PahariEiJ_G0022044] or Hpgds [MGP_PahariEiJ_G0022199] or Mgst1 [MGP_PahariEiJ_G0022776] or MGP_PahariEiJ_G0026419 or Gstm3 [MGP_PahariEiJ_G0026957] or LOC110319755 [MGP_PahariEiJ_G0026958] or LOC110320857 [MGP_PahariEiJ_G0026959] or LOC110320061 [MGP_PahariEiJ_G0026960] or LOC110320064 [MGP_PahariEiJ_G0026961] or LOC110320060 [MGP_PahariEiJ_G0026962] or LOC110320062 [MGP_PahariEiJ_G0026963] or MGP_PahariEiJ_G0027239 or Mgst3 [MGP_PahariEiJ_G0028062] or Gstz1 [MGP_PahariEiJ_G0029745] or LOC110326404 [MGP_PahariEiJ_G0030868] | 9380738, 12119004
HMR_2097 | 17beta-estradiol-3,4-quinone + GSH <-> 4-hydroxy-17beta-estradiol-2-S-glutathione | endoplasmic reticulum | 2.5.1.18 | MGP_PahariEiJ_G0013981 or Gsto1 [MGP_PahariEiJ_G0014552] or Gsto2 [MGP_PahariEiJ_G0014553] or Gstk1 [MGP_PahariEiJ_G0022044] or Hpgds [MGP_PahariEiJ_G0022199] or Mgst1 [MGP_PahariEiJ_G0022776] or MGP_PahariEiJ_G0026419 or Gstm3 [MGP_PahariEiJ_G0026957] or LOC110319755 [MGP_PahariEiJ_G0026958] or LOC110320857 [MGP_PahariEiJ_G0026959] or LOC110320061 [MGP_PahariEiJ_G0026960] or LOC110320064 [MGP_PahariEiJ_G0026961] or LOC110320060 [MGP_PahariEiJ_G0026962] or LOC110320062 [MGP_PahariEiJ_G0026963] or MGP_PahariEiJ_G0027239 or Mgst3 [MGP_PahariEiJ_G0028062] or Gstz1 [MGP_PahariEiJ_G0029745] or LOC110326404 [MGP_PahariEiJ_G0030868] | 12119004, 9380738
HMR_2108 | 17beta-estradiol-2,3-quinone + GSH <-> 2-hydroxy-17beta-estradiol-4-S-glutathione | endoplasmic reticulum | 2.5.1.18 | MGP_PahariEiJ_G0013981 or Gsto1 [MGP_PahariEiJ_G0014552] or Gsto2 [MGP_PahariEiJ_G0014553] or Gstk1 [MGP_PahariEiJ_G0022044] or Hpgds [MGP_PahariEiJ_G0022199] or Mgst1 [MGP_PahariEiJ_G0022776] or MGP_PahariEiJ_G0026419 or Gstm3 [MGP_PahariEiJ_G0026957] or LOC110319755 [MGP_PahariEiJ_G0026958] or LOC110320857 [MGP_PahariEiJ_G0026959] or LOC110320061 [MGP_PahariEiJ_G0026960] or LOC110320064 [MGP_PahariEiJ_G0026961] or LOC110320060 [MGP_PahariEiJ_G0026962] or LOC110320062 [MGP_PahariEiJ_G0026963] or MGP_PahariEiJ_G0027239 or Mgst3 [MGP_PahariEiJ_G0028062] or Gstz1 [MGP_PahariEiJ_G0029745] or LOC110326404 [MGP_PahariEiJ_G0030868] | 9705753
HMR_2112 | 17beta-estradiol-2,3-quinone + GSH <-> 2-hydroxy-17beta-estradiol-1-S-glutathione | endoplasmic reticulum | 2.5.1.18 | MGP_PahariEiJ_G0013981 or Gsto1 [MGP_PahariEiJ_G0014552] or Gsto2 [MGP_PahariEiJ_G0014553] or Gstk1 [MGP_PahariEiJ_G0022044] or Hpgds [MGP_PahariEiJ_G0022199] or Mgst1 [MGP_PahariEiJ_G0022776] or MGP_PahariEiJ_G0026419 or Gstm3 [MGP_PahariEiJ_G0026957] or LOC110319755 [MGP_PahariEiJ_G0026958] or LOC110320857 [MGP_PahariEiJ_G0026959] or LOC110320061 [MGP_PahariEiJ_G0026960] or LOC110320064 [MGP_PahariEiJ_G0026961] or LOC110320060 [MGP_PahariEiJ_G0026962] or LOC110320062 [MGP_PahariEiJ_G0026963] or MGP_PahariEiJ_G0027239 or Mgst3 [MGP_PahariEiJ_G0028062] or Gstz1 [MGP_PahariEiJ_G0029745] or LOC110326404 [MGP_PahariEiJ_G0030868] | 9380738
HMR_2071 | 2-hydroxyestrone-1-S-glutathione <-> estrone-2,3-quinone + GSH | peroxisome | 2.5.1.18 | MGP_PahariEiJ_G0013981 or Gsto1 [MGP_PahariEiJ_G0014552] or Gsto2 [MGP_PahariEiJ_G0014553] or Gstk1 [MGP_PahariEiJ_G0022044] or Hpgds [MGP_PahariEiJ_G0022199] or Mgst1 [MGP_PahariEiJ_G0022776] or MGP_PahariEiJ_G0026419 or Gstm3 [MGP_PahariEiJ_G0026957] or LOC110319755 [MGP_PahariEiJ_G0026958] or LOC110320857 [MGP_PahariEiJ_G0026959] or LOC110320061 [MGP_PahariEiJ_G0026960] or LOC110320064 [MGP_PahariEiJ_G0026961] or LOC110320060 [MGP_PahariEiJ_G0026962] or LOC110320062 [MGP_PahariEiJ_G0026963] or MGP_PahariEiJ_G0027239 or Mgst3 [MGP_PahariEiJ_G0028062] or Gstz1 [MGP_PahariEiJ_G0029745] or LOC110326404 [MGP_PahariEiJ_G0030868] | 9380738, 12119004
HMR_2075 | 2-hydroxyestrone-4-S-glutathione <-> estrone-2,3-quinone + GSH | peroxisome | 2.5.1.18 | MGP_PahariEiJ_G0013981 or Gsto1 [MGP_PahariEiJ_G0014552] or Gsto2 [MGP_PahariEiJ_G0014553] or Gstk1 [MGP_PahariEiJ_G0022044] or Hpgds [MGP_PahariEiJ_G0022199] or Mgst1 [MGP_PahariEiJ_G0022776] or MGP_PahariEiJ_G0026419 or Gstm3 [MGP_PahariEiJ_G0026957] or LOC110319755 [MGP_PahariEiJ_G0026958] or LOC110320857 [MGP_PahariEiJ_G0026959] or LOC110320061 [MGP_PahariEiJ_G0026960] or LOC110320064 [MGP_PahariEiJ_G0026961] or LOC110320060 [MGP_PahariEiJ_G0026962] or LOC110320062 [MGP_PahariEiJ_G0026963] or MGP_PahariEiJ_G0027239 or Mgst3 [MGP_PahariEiJ_G0028062] or Gstz1 [MGP_PahariEiJ_G0029745] or LOC110326404 [MGP_PahariEiJ_G0030868] | 9380738
HMR_2086 | 4-hydroxyestrone-2-S-glutathione <-> estrone-3,4-quinone + GSH | peroxisome | 2.5.1.18 | MGP_PahariEiJ_G0013981 or Gsto1 [MGP_PahariEiJ_G0014552] or Gsto2 [MGP_PahariEiJ_G0014553] or Gstk1 [MGP_PahariEiJ_G0022044] or Hpgds [MGP_PahariEiJ_G0022199] or Mgst1 [MGP_PahariEiJ_G0022776] or MGP_PahariEiJ_G0026419 or Gstm3 [MGP_PahariEiJ_G0026957] or LOC110319755 [MGP_PahariEiJ_G0026958] or LOC110320857 [MGP_PahariEiJ_G0026959] or LOC110320061 [MGP_PahariEiJ_G0026960] or LOC110320064 [MGP_PahariEiJ_G0026961] or LOC110320060 [MGP_PahariEiJ_G0026962] or LOC110320062 [MGP_PahariEiJ_G0026963] or MGP_PahariEiJ_G0027239 or Mgst3 [MGP_PahariEiJ_G0028062] or Gstz1 [MGP_PahariEiJ_G0029745] or LOC110326404 [MGP_PahariEiJ_G0030868] | 9380738, 12119004
HMR_2098 | 17beta-estradiol-3,4-quinone + GSH <-> 4-hydroxy-17beta-estradiol-2-S-glutathione | peroxisome | 2.5.1.18 | MGP_PahariEiJ_G0013981 or Gsto1 [MGP_PahariEiJ_G0014552] or Gsto2 [MGP_PahariEiJ_G0014553] or Gstk1 [MGP_PahariEiJ_G0022044] or Hpgds [MGP_PahariEiJ_G0022199] or Mgst1 [MGP_PahariEiJ_G0022776] or MGP_PahariEiJ_G0026419 or Gstm3 [MGP_PahariEiJ_G0026957] or LOC110319755 [MGP_PahariEiJ_G0026958] or LOC110320857 [MGP_PahariEiJ_G0026959] or LOC110320061 [MGP_PahariEiJ_G0026960] or LOC110320064 [MGP_PahariEiJ_G0026961] or LOC110320060 [MGP_PahariEiJ_G0026962] or LOC110320062 [MGP_PahariEiJ_G0026963] or MGP_PahariEiJ_G0027239 or Mgst3 [MGP_PahariEiJ_G0028062] or Gstz1 [MGP_PahariEiJ_G0029745] or LOC110326404 [MGP_PahariEiJ_G0030868] | 12119004, 9380738
HMR_2109 | 17beta-estradiol-2,3-quinone + GSH <-> 2-hydroxy-17beta-estradiol-4-S-glutathione | peroxisome | 2.5.1.18 | MGP_PahariEiJ_G0013981 or Gsto1 [MGP_PahariEiJ_G0014552] or Gsto2 [MGP_PahariEiJ_G0014553] or Gstk1 [MGP_PahariEiJ_G0022044] or Hpgds [MGP_PahariEiJ_G0022199] or Mgst1 [MGP_PahariEiJ_G0022776] or MGP_PahariEiJ_G0026419 or Gstm3 [MGP_PahariEiJ_G0026957] or LOC110319755 [MGP_PahariEiJ_G0026958] or LOC110320857 [MGP_PahariEiJ_G0026959] or LOC110320061 [MGP_PahariEiJ_G0026960] or LOC110320064 [MGP_PahariEiJ_G0026961] or LOC110320060 [MGP_PahariEiJ_G0026962] or LOC110320062 [MGP_PahariEiJ_G0026963] or MGP_PahariEiJ_G0027239 or Mgst3 [MGP_PahariEiJ_G0028062] or Gstz1 [MGP_PahariEiJ_G0029745] or LOC110326404 [MGP_PahariEiJ_G0030868] | 9705753
HMR_2113 | 17beta-estradiol-2,3-quinone + GSH <-> 2-hydroxy-17beta-estradiol-1-S-glutathione | peroxisome | 2.5.1.18 | MGP_PahariEiJ_G0013981 or Gsto1 [MGP_PahariEiJ_G0014552] or Gsto2 [MGP_PahariEiJ_G0014553] or Gstk1 [MGP_PahariEiJ_G0022044] or Hpgds [MGP_PahariEiJ_G0022199] or Mgst1 [MGP_PahariEiJ_G0022776] or MGP_PahariEiJ_G0026419 or Gstm3 [MGP_PahariEiJ_G0026957] or LOC110319755 [MGP_PahariEiJ_G0026958] or LOC110320857 [MGP_PahariEiJ_G0026959] or LOC110320061 [MGP_PahariEiJ_G0026960] or LOC110320064 [MGP_PahariEiJ_G0026961] or LOC110320060 [MGP_PahariEiJ_G0026962] or LOC110320062 [MGP_PahariEiJ_G0026963] or MGP_PahariEiJ_G0027239 or Mgst3 [MGP_PahariEiJ_G0028062] or Gstz1 [MGP_PahariEiJ_G0029745] or LOC110326404 [MGP_PahariEiJ_G0030868] | 9380738
Peroxidase | 17beta-estradiol-3,4-semiquinone + 2 H2O <-> 4-hydroxy-17beta-estradiol + H2O2 | lysosome | 1.11.1.7, 1.11.1.8, 1.11.2.2 | Mpo [MGP_PahariEiJ_G0018066] or Lpo [MGP_PahariEiJ_G0018067] or Epx [MGP_PahariEiJ_G0018069] or MGP_PahariEiJ_G0025155 or Prdx6 [MGP_PahariEiJ_G0027999] or Tpo [MGP_PahariEiJ_G0029424] | -
HMR_2091 | 17beta-estradiol-3,4-semiquinone + O2 -> 17beta-estradiol-3,4-quinone + O2- | cytosol | - | - | 9380738
HMR_2100 | 17beta-estradiol-2,3-semiquinone + 2 H2O <-> 2-hydroxyestradiol-17beta + H+ + H2O2 | lysosome | 1.11.1.7, 1.11.1.8, 1.11.2.2 | Mpo [MGP_PahariEiJ_G0018066] or Lpo [MGP_PahariEiJ_G0018067] or Epx [MGP_PahariEiJ_G0018069] or MGP_PahariEiJ_G0025155 or Prdx6 [MGP_PahariEiJ_G0027999] or Tpo [MGP_PahariEiJ_G0029424] | -
HMR_2102 | 17beta-estradiol-2,3-semiquinone + O2 -> 17beta-estradiol-2,3-quinone + H+ + O2- | cytosol | - | - | 9380738